# Seita.9G069700 targets

Organism: Setaria italica
Source: PlantRegMap
Method: promoter motif matches that lie in conserved elements or pass the FunTFBS conservation filter

Targets with a functional binding site (FunTFBS) (8):
Seita.5G268800, Seita.5G079500, Seita.4G103100, Seita.9G398100, Seita.9G564600, Seita.7G010100, Seita.6G091800, Seita.3G085800

Targets with a motif in a conserved element (125):
Seita.7G101900, Seita.4G057200, Seita.9G124600, Seita.9G543900, Seita.9G466000, Seita.1G015800, Seita.5G368500, Seita.5G036900, Seita.6G204800, Seita.5G179100, Seita.9G501600, Seita.1G356100, Seita.9G501700, Seita.4G080300, Seita.5G213500, Seita.9G047200, Seita.1G015700, Seita.2G292100, Seita.4G051000, Seita.3G152800, Seita.7G143500, Seita.1G349200, Seita.6G091400, Seita.9G081000, Seita.4G115900,
Seita.7G079600, Seita.1G325600, Seita.9G151600, Seita.2G429000, Seita.5G057800, Seita.7G016800, Seita.9G119800, Seita.1G155200, Seita.7G209700, Seita.9G123200, Seita.7G269200, Seita.1G194100, Seita.1G188700, Seita.5G415500, Seita.9G534100, Seita.7G016600, Seita.7G132000, Seita.3G334300, Seita.7G087200, Seita.4G062700, Seita.2G307600, Seita.5G366900, Seita.9G068200, Seita.8G228900, Seita.5G432800,
Seita.3G204400, Seita.5G397800, Seita.3G277600, Seita.9G428100, Seita.7G123600, Seita.2G019300, Seita.5G278800, Seita.4G044500, Seita.9G428200, Seita.5G075600, Seita.2G444300, Seita.6G065700, Seita.7G077000, Seita.1G243100, Seita.4G258800, Seita.3G174400, Seita.4G229600, Seita.1G293600, Seita.5G061400, Seita.4G199400, Seita.1G194300, Seita.2G362700, Seita.9G097700, Seita.4G070000, Seita.3G174500,
Seita.5G057000, Seita.5G357700, Seita.6G058700, Seita.2G422100, Seita.2G307700, Seita.9G255600, Seita.6G228900, Seita.9G124500, Seita.9G543800, Seita.4G261900, Seita.9G078400, Seita.3G055100, Seita.2G355000, Seita.7G131900, Seita.3G222400, Seita.8G180900, Seita.7G136000, Seita.7G261600, Seita.5G427600, Seita.3G163200, Seita.2G051100, Seita.9G115900, Seita.3G279500, Seita.2G123600, Seita.9G068300,
Seita.9G414800, Seita.9G461500, Seita.9G206800, Seita.7G170100, Seita.1G318400, Seita.1G320300, Seita.5G004300, Seita.8G031700, Seita.5G349800, Seita.9G023900, Seita.9G414900, Seita.9G525800, Seita.2G326500, Seita.2G326400, Seita.4G117500, Seita.3G184600, Seita.2G274400, Seita.7G231100, Seita.6G221600, Seita.2G241700, Seita.9G050800, Seita.7G016900, Seita.8G123100, Seita.3G047600, Seita.5G390100
